Organism: Micromonospora inyonensis. Proteins placed by automatic annotation (unreviewed entries).

Sub-pathway: (R)-pantoate from 3-methyl-2-oxobutanoate
Step 1 of 2: 3-methyl-2-oxobutanoate hydroxymethyltransferase (EC 2.1.2.11). Genes: panB (GA0074694_3521, A0A1C6S0J6)
  (6R)-5,10-methylene-5,6,7,8-tetrahydrofolate + 3-methyl-2-oxobutanoate + H2O = 2-dehydropantoate + (6S)-5,6,7,8-tetrahydrofolate [RHEA:11824]

Sub-pathway: beta-alanine from L-aspartate
Step 1 of 1: aspartate 1-decarboxylase (EC 4.1.1.11). Genes: panD (GA0074694_0902, A0A1C6RCL9)
  L-aspartate + H(+) = beta-alanine + CO2 [RHEA:19497]

Sub-pathway: (R)-pantothenate from (R)-pantoate and beta-alanine
Step 1 of 1: pantoate--beta-alanine ligase (AMP-forming) (EC 6.3.2.1). Genes: panC (GA0074694_0903, A0A1C6RC81)
  (R)-pantoate + beta-alanine + ATP = (R)-pantothenate + AMP + diphosphate + H(+) [RHEA:10912]

Pathway: (R)-pantothenate biosynthesis (cofactor biosynthesis) in Micromonospora inyonensis.
